Glycolysis in Litorimonas taeanensis

Class: Carbohydrate degradation. Proteins placed by automatic annotation (unreviewed entries).

Sub-pathway: D-glyceraldehyde 3-phosphate and glycerone phosphate from D-glucose
Step 2 of 4: glucose-6-phosphate isomerase (EC 5.3.1.9). Genes: pgi (DES40_1133, A0A420WLA1)
  alpha-D-glucose 6-phosphate = beta-D-fructose 6-phosphate [RHEA:11816]
Step 4 of 4: fructose-bisphosphate aldolase (EC 4.1.2.13). Genes: DES40_0930 (A0A420WKQ9)
  beta-D-fructose 1,6-bisphosphate = D-glyceraldehyde 3-phosphate + dihydroxyacetone phosphate [RHEA:14729]

Sub-pathway: D-glyceraldehyde 3-phosphate from glycerone phosphate
Step 1 of 1: triose-phosphate isomerase (EC 5.3.1.1). Genes: tpiA (DES40_0939, A0A420WL24)
  D-glyceraldehyde 3-phosphate = dihydroxyacetone phosphate [RHEA:18585]

Sub-pathway: pyruvate from D-glyceraldehyde 3-phosphate
Step 2 of 5: phosphoglycerate kinase (EC 2.7.2.3). Genes: pgk (DES40_0929, A0A420WL14)
  (2R)-3-phosphoglycerate + ATP = (2R)-3-phospho-glyceroyl phosphate + ADP [RHEA:14801]
Step 3 of 5: phosphoglycerate mutase (2,3-diphosphoglycerate-dependent) (EC 5.4.2.11); phosphoglycerate mutase (2,3-diphosphoglycerate-independent) (EC 5.4.2.12). Genes: gpmA (DES40_2566, A0A420WFJ0)
  (2R)-2-phosphoglycerate = (2R)-3-phosphoglycerate [RHEA:15901]
Step 4 of 5: phosphopyruvate hydratase (EC 4.2.1.11). Genes: eno (DES40_0367, A0A420WJE8)
  (2R)-2-phosphoglycerate = phosphoenolpyruvate + H2O [RHEA:10164]
Step 5 of 5: pyruvate kinase (EC 2.7.1.40). Genes: DES40_0073 (A0A420WIF5)
  pyruvate + ATP = phosphoenolpyruvate + ADP + H(+) [RHEA:18157]
